# Solute transport > carrier-mediated transport > CDF superfamily

Organism: Cucumis sativus L.
Source: MapMan bin assignment (PLAZA 5.0)

Solute transport > carrier-mediated transport > CDF superfamily > CaCA family (11):
- CsaV3_4G033290
- CsaV3_4G026260
- CsaV3_6G009790
- CsaV3_3G033810
- CsaV3_3G040600
- CsaV3_4G000840
- CsaV3_1G039070
- CsaV3_1G036160
- CsaV3_3G003980
- CsaV3_1G041140
- CsaV3_3G031170

Solute transport > carrier-mediated transport > CDF superfamily > CDF family (10):
- CsaV3_1G034600
- CsaV3_1G035690
- CsaV3_1G042260
- CsaV3_3G038750
- CsaV3_3G041990
- CsaV3_5G006700
- CsaV3_6G006770
- CsaV3_6G013480
- CsaV3_7G028940
- CsaV3_7G033760

Identifier: 24.2.9
Parent bin: Solute transport > carrier-mediated transport
Child terms with annotated genes: Solute transport > carrier-mediated transport > CDF superfamily > CaCA family (11); Solute transport > carrier-mediated transport > CDF superfamily > CDF family (10)
